Nucleotide salvage pathway in Enterococcus sp C1
Subsystem of AGORA2 Enterococcus sp C1, a genome-scale metabolic model of Enterococcus sp C1, version 2.01. It holds 4 reactions and 4 genes.

- Adenine + 5-Phospho-alpha-D-ribose 1-diphosphate => AMP + Diphosphate in the cytosol. Adenine Phosphoribosyltransferase (EC 2.4.2.7, 2.4.2.8), encoded by YS9_RS15855.
- Guanine + 5-Phospho-alpha-D-ribose 1-diphosphate => GMP + Diphosphate in the cytosol. Guanine Phosphoribosyltransferase (EC 2.4.2.22, 2.4.2.7, 2.4.2.8), encoded by YS9_RS10550.
- Hypoxanthine + 5-Phospho-alpha-D-ribose 1-diphosphate => IMP + Diphosphate in the cytosol. Hypoxanthine Phosphoribosyltransferase (Hypoxanthine) (EC 2.4.2.8), encoded by YS9_RS10550.
- 5-Phospho-alpha-D-ribose 1-diphosphate + uracil => Diphosphate + UMP in the cytosol. uracil phosphoribosyltransferase (EC 2.4.2.9), encoded by (YS9_RS09715 or YS9_RS08290) and YS9_RS09715.